L-histidine biosynthesis in Corynebacterium maris DSM 45190

Class: Amino-acid biosynthesis. Proteins placed by automatic annotation (unreviewed entries).

Sub-pathway: L-histidine from 5-phospho-alpha-D-ribose 1-diphosphate
Step 1 of 9: ATP phosphoribosyltransferase (EC 2.4.2.17). Genes: hisG (B841_06855, S5SUH4)
  1-(5-phospho-beta-D-ribosyl)-ATP + diphosphate = 5-phospho-alpha-D-ribose 1-diphosphate + ATP [RHEA:18473]
Step 2 of 9: phosphoribosyl-ATP diphosphatase (EC 3.6.1.31). Genes: hisE (B841_06860, S5T2J8)
  1-(5-phospho-beta-D-ribosyl)-ATP + H2O = 1-(5-phospho-beta-D-ribosyl)-5'-AMP + diphosphate + H(+) [RHEA:22828]
Step 3 of 9: phosphoribosyl-AMP cyclohydrolase (EC 3.5.4.19); phosphoribosyl-ATP diphosphatase (EC 3.6.1.31). Genes: hisI (B841_08460, S5T3E3)
  1-(5-phospho-beta-D-ribosyl)-5'-AMP + H2O = 1-(5-phospho-beta-D-ribosyl)-5-[(5-phospho-beta-D-ribosylamino)methylideneamino]imidazole-4-carboxamide [RHEA:20049]
  1-(5-phospho-beta-D-ribosyl)-ATP + H2O = 1-(5-phospho-beta-D-ribosyl)-5'-AMP + diphosphate + H(+) [RHEA:22828]
Step 4 of 9: 1-(5-phosphoribosyl)-5-[(5-phosphoribosylamino)methylideneamino]imidazole-4-carboxamide isomerase (EC 5.3.1.16). Genes: hisA (B841_08475, S5TKB9)
  1-(5-phospho-beta-D-ribosyl)-5-[(5-phospho-beta-D-ribosylamino)methylideneamino]imidazole-4-carboxamide = 5-[(5-phospho-1-deoxy-D-ribulos-1-ylimino)methylamino]-1-(5-phospho-beta-D-ribosyl)imidazole-4-carboxamide [RHEA:15469]
Step 5 of 9: imidazole glycerol-phosphate synthase (EC 4.3.2.10). Genes: hisF (B841_08465, S5TJV2)
  5-[(5-phospho-1-deoxy-D-ribulos-1-ylimino)methylamino]-1-(5-phospho-beta-D-ribosyl)imidazole-4-carboxamide + L-glutamine = D-erythro-1-(imidazol-4-yl)glycerol 3-phosphate + 5-amino-1-(5-phospho-beta-D-ribosyl)imidazole-4-carboxamide + L-glutamate + H(+) [RHEA:24793]
Step 5 of 9: imidazole glycerol-phosphate synthase (EC 4.3.2.10); glutaminase (EC 3.5.1.2). Genes: hisH (B841_08505, S5SVD4)
  5-[(5-phospho-1-deoxy-D-ribulos-1-ylimino)methylamino]-1-(5-phospho-beta-D-ribosyl)imidazole-4-carboxamide + L-glutamine = D-erythro-1-(imidazol-4-yl)glycerol 3-phosphate + 5-amino-1-(5-phospho-beta-D-ribosyl)imidazole-4-carboxamide + L-glutamate + H(+) [RHEA:24793]
  L-glutamine + H2O = L-glutamate + NH4(+) [RHEA:15889]
Step 6 of 9: imidazoleglycerol-phosphate dehydratase (EC 4.2.1.19). Genes: hisB (B841_08520, S5SVT6)
  D-erythro-1-(imidazol-4-yl)glycerol 3-phosphate = 3-(imidazol-4-yl)-2-oxopropyl phosphate + H2O [RHEA:11040]
Step 7 of 9: histidinol-phosphate transaminase (EC 2.6.1.9). Genes: hisC (B841_08525, S5TKD1)
  L-histidinol phosphate + 2-oxoglutarate = 3-(imidazol-4-yl)-2-oxopropyl phosphate + L-glutamate [RHEA:23744]
Step 8 of 9: histidinol-phosphatase (EC 3.1.3.15). Genes: B841_03650 (S5THM7)
  L-histidinol phosphate + H2O = L-histidinol + phosphate [RHEA:14465]
Step 9 of 9: histidinol dehydrogenase (EC 1.1.1.23). Genes: hisD (B841_08530, S5SVD8)
  L-histidinol + 2 NAD(+) + H2O = L-histidine + 2 NADH + 3 H(+) [RHEA:20641]
